Dimethylallyl diphosphate biosynthesis in Celeribacter indicus

Class: Isoprenoid biosynthesis. Proteins placed by automatic annotation (unreviewed entries).

Sub-pathway: dimethylallyl diphosphate from (2E)-4-hydroxy-3-methylbutenyl diphosphate
Step 1 of 1: 4-hydroxy-3-methylbut-2-enyl diphosphate reductase (EC 1.17.7.4). Genes: ispH (P73_0598, A0A0B5DNZ9)
  dimethylallyl diphosphate + 2 oxidized [2Fe-2S]-[ferredoxin] + H2O = (2E)-4-hydroxy-3-methylbut-2-enyl diphosphate + 2 reduced [2Fe-2S]-[ferredoxin] + 2 H(+) [RHEA:24825]
  isopentenyl diphosphate + 2 oxidized [2Fe-2S]-[ferredoxin] + H2O = (2E)-4-hydroxy-3-methylbut-2-enyl diphosphate + 2 reduced [2Fe-2S]-[ferredoxin] + 2 H(+) [RHEA:24488]
